# Chloroalkane and chloroalkene degradation - Fusobacterium canifelinum
KEGG pathway fci00625
Organism: Fusobacterium canifelinum (Prokaryotes > Bacteria > Fusobacteriota > Fusobacterium)
The steps and any description are KEGG's general ones. This genome's genes are matched to them by orthology.
Class: Metabolism > Xenobiotics biodegradation and metabolism

Reactions:
  Chloroacetaldehyde => Chloroacetic acid. Chloroacetaldehyde + NAD+ + H2O <=> Chloroacetic acid + NADH + H+ (R05286, EC 1.2.1.3). Catalysed by aldehyde dehydrogenase (NAD+): I6I83_09450.
  trans-3-Chloroallyl aldehyde => trans-3-Chloroacrylic acid. trans-3-Chloroallyl aldehyde + H2O <=> trans-3-Chloroacrylic acid + 2 H+ (R05237, EC 1.2.1.3). Catalysed by aldehyde dehydrogenase (NAD+): I6I83_09450.
  cis-3-Chloroallyl aldehyde => cis-3-Chloroacrylic acid. cis-3-Chloroallyl aldehyde + H2O <=> cis-3-Chloroacrylic acid + 2 H+ (R05238, EC 1.2.1.3). Catalysed by aldehyde dehydrogenase (NAD+): I6I83_09450.
  Acetylene => Ethylene. Acetylene + Reduced ferredoxin + 2 H+ + ATP + H2O <=> Ethylene + Oxidized ferredoxin + ADP + Orthophosphate (R05496, EC 1.18.6.1). Catalysed by nitrogenase iron protein NifH: I6I83_04330.
